A KEGG organism pathway
Organism: Streptococcus milleri (Prokaryotes > Bacteria > Bacilli > Streptococcus)
The steps and any description are KEGG's general ones. This genome's genes are matched to them by orthology.

## Reaction sequence 1
1. Acetyl-[acyl-carrier protein] + Malonyl-[acyl-carrier protein] => Acetoacetyl-[acp]. Acetyl-[acyl-carrier protein] + Malonyl-[acyl-carrier protein] <=> Acetoacetyl-[acp] + CO2 + Acyl-carrier protein (R04355, EC 2.3.1.179). Catalysed by 3-oxoacyl-[acyl-carrier-protein] synthase II: fabF (NCTC11169_00269).
2. Acetoacetyl-[acp] <=> (3R)-3-Hydroxybutanoyl-[acyl-carrier protein]. (3R)-3-Hydroxybutanoyl-[acyl-carrier protein] + NADP+ <=> Acetoacetyl-[acp] + NADPH + H+ (R04533, EC 1.1.1.100). Catalysed by 3-oxoacyl-[acyl-carrier protein] reductase: fabG_1 (NCTC11169_00268), fabG1 (NCTC11169_00485).
3. (3R)-3-Hydroxybutanoyl-[acyl-carrier protein] <=> But-2-enoyl-[acyl-carrier protein]. (3R)-3-Hydroxybutanoyl-[acyl-carrier protein] <=> But-2-enoyl-[acyl-carrier protein] + H2O (R04428, EC 4.2.1.59). Catalysed by 3-hydroxyacyl-[acyl-carrier-protein] dehydratase: fabZ (NCTC11169_00271).
4. But-2-enoyl-[acyl-carrier protein] <=> Butyryl-[acp]. Butyryl-[acp] + NAD+ <=> But-2-enoyl-[acyl-carrier protein] + NADH + H+ (R04429, EC 1.3.1.9). Catalysed by enoyl-[acyl-carrier protein] reductase II: fabK (NCTC11169_00266), NCTC11169_00380.
5. Butyryl-[acp] + Malonyl-[acyl-carrier protein] => 3-Oxohexanoyl-[acp]. Butyryl-[acp] + Malonyl-[acyl-carrier protein] <=> 3-Oxohexanoyl-[acp] + CO2 + Acyl-carrier protein (R04952, EC 2.3.1.179). Catalysed by 3-oxoacyl-[acyl-carrier-protein] synthase II: fabF.
6. 3-Oxohexanoyl-[acp] <=> (3R)-3-Hydroxyhexanoyl-[acyl-carrier protein]. (3R)-3-Hydroxyhexanoyl-[acyl-carrier protein] + NADP+ <=> 3-Oxohexanoyl-[acp] + NADPH + H+ (R04953, EC 1.1.1.100). Catalysed by 3-oxoacyl-[acyl-carrier protein] reductase: fabG_1, fabG1.
7. (3R)-3-Hydroxyhexanoyl-[acyl-carrier protein] <=> trans-Hex-2-enoyl-[acp]. (3R)-3-Hydroxyhexanoyl-[acyl-carrier protein] <=> trans-Hex-2-enoyl-[acp] + H2O (R04954, EC 4.2.1.59). Catalysed by 3-hydroxyacyl-[acyl-carrier-protein] dehydratase: fabZ.
8. trans-Hex-2-enoyl-[acp] <=> Hexanoyl-[acp]. Hexanoyl-[acp] + NAD+ <=> trans-Hex-2-enoyl-[acp] + NADH + H+ (R04955, EC 1.3.1.9). Catalysed by enoyl-[acyl-carrier protein] reductase II: fabK, NCTC11169_00380.
9. Hexanoyl-[acp] + Malonyl-[acyl-carrier protein] => 3-Oxooctanoyl-[acp]. Hexanoyl-[acp] + Malonyl-[acyl-carrier protein] <=> 3-Oxooctanoyl-[acp] + CO2 + Acyl-carrier protein (R04957, EC 2.3.1.179). Catalysed by 3-oxoacyl-[acyl-carrier-protein] synthase II: fabF.
10. 3-Oxooctanoyl-[acp] <=> (3R)-3-Hydroxyoctanoyl-[acyl-carrier protein]. (3R)-3-Hydroxyoctanoyl-[acyl-carrier protein] + NADP+ <=> 3-Oxooctanoyl-[acp] + NADPH + H+ (R04536, EC 1.1.1.100). Catalysed by 3-oxoacyl-[acyl-carrier protein] reductase: fabG_1, fabG1.
11. (3R)-3-Hydroxyoctanoyl-[acyl-carrier protein] <=> trans-Oct-2-enoyl-[acp]. (3R)-3-Hydroxyoctanoyl-[acyl-carrier protein] <=> trans-Oct-2-enoyl-[acp] + H2O (R04537, EC 4.2.1.59). Catalysed by 3-hydroxyacyl-[acyl-carrier-protein] dehydratase: fabZ.
12. trans-Oct-2-enoyl-[acp] <=> Octanoyl-[acp]. Octanoyl-[acp] + NAD+ <=> trans-Oct-2-enoyl-[acp] + NADH + H+ (R04958, EC 1.3.1.9). Catalysed by enoyl-[acyl-carrier protein] reductase II: fabK, NCTC11169_00380.
13. Octanoyl-[acp] + Malonyl-[acyl-carrier protein] => 3-Oxodecanoyl-[acp]. Octanoyl-[acp] + Malonyl-[acyl-carrier protein] <=> 3-Oxodecanoyl-[acp] + CO2 + Acyl-carrier protein (R04960, EC 2.3.1.179). Catalysed by 3-oxoacyl-[acyl-carrier-protein] synthase II: fabF.
14. 3-Oxodecanoyl-[acp] <=> (3R)-3-Hydroxydecanoyl-[acyl-carrier protein]. (3R)-3-Hydroxydecanoyl-[acyl-carrier protein] + NADP+ <=> 3-Oxodecanoyl-[acp] + NADPH (R04534, EC 1.1.1.100). Catalysed by 3-oxoacyl-[acyl-carrier protein] reductase: fabG_1, fabG1.
15. (3R)-3-Hydroxydecanoyl-[acyl-carrier protein] <=> trans-Dec-2-enoyl-[acp]. (3R)-3-Hydroxydecanoyl-[acyl-carrier protein] <=> trans-Dec-2-enoyl-[acp] + H2O (R04535, EC 4.2.1.59). Catalysed by 3-hydroxyacyl-[acyl-carrier-protein] dehydratase: fabZ.
16. trans-Dec-2-enoyl-[acp] <=> Decanoyl-[acp]. Decanoyl-[acp] + NAD+ <=> trans-Dec-2-enoyl-[acp] + NADH + H+ (R04961, EC 1.3.1.9). Catalysed by enoyl-[acyl-carrier protein] reductase II: fabK, NCTC11169_00380.
17. Decanoyl-[acp] + Malonyl-[acyl-carrier protein] => 3-Oxododecanoyl-[acp]. Decanoyl-[acp] + Malonyl-[acyl-carrier protein] <=> 3-Oxododecanoyl-[acp] + CO2 + Acyl-carrier protein (R04963, EC 2.3.1.179). Catalysed by 3-oxoacyl-[acyl-carrier-protein] synthase II: fabF.
18. 3-Oxododecanoyl-[acp] <=> (3R)-3-Hydroxydodecanoyl-[acyl-carrier protein]. (3R)-3-Hydroxydodecanoyl-[acyl-carrier protein] + NADP+ <=> 3-Oxododecanoyl-[acp] + NADPH + H+ (R04964, EC 1.1.1.100). Catalysed by 3-oxoacyl-[acyl-carrier protein] reductase: fabG_1, fabG1.
19. (3R)-3-Hydroxydodecanoyl-[acyl-carrier protein] <=> trans-Dodec-2-enoyl-[acp]. (3R)-3-Hydroxydodecanoyl-[acyl-carrier protein] <=> trans-Dodec-2-enoyl-[acp] + H2O (R04965, EC 4.2.1.59). Catalysed by 3-hydroxyacyl-[acyl-carrier-protein] dehydratase: fabZ.
20. trans-Dodec-2-enoyl-[acp] <=> Dodecanoyl-[acyl-carrier protein]. Dodecanoyl-[acyl-carrier protein] + NAD+ <=> trans-Dodec-2-enoyl-[acp] + NADH + H+ (R04724, EC 1.3.1.9). Catalysed by enoyl-[acyl-carrier protein] reductase II: fabK, NCTC11169_00380.
21. Dodecanoyl-[acyl-carrier protein] + Malonyl-[acyl-carrier protein] => 3-Oxotetradecanoyl-[acp]. Dodecanoyl-[acyl-carrier protein] + Malonyl-[acyl-carrier protein] <=> 3-Oxotetradecanoyl-[acp] + CO2 + Acyl-carrier protein (R04726, EC 2.3.1.179). Catalysed by 3-oxoacyl-[acyl-carrier-protein] synthase II: fabF.
22. 3-Oxotetradecanoyl-[acp] <=> (3R)-3-Hydroxytetradecanoyl-[acyl-carrier protein]. (3R)-3-Hydroxytetradecanoyl-[acyl-carrier protein] + NADP+ <=> 3-Oxotetradecanoyl-[acp] + NADPH + H+ (R04566, EC 1.1.1.100). Catalysed by 3-oxoacyl-[acyl-carrier protein] reductase: fabG_1, fabG1.
23. (3R)-3-Hydroxytetradecanoyl-[acyl-carrier protein] <=> trans-Tetradec-2-enoyl-[acp]. (3R)-3-Hydroxytetradecanoyl-[acyl-carrier protein] <=> trans-Tetradec-2-enoyl-[acp] + H2O (R04568, EC 4.2.1.59). Catalysed by 3-hydroxyacyl-[acyl-carrier-protein] dehydratase: fabZ.
24. trans-Tetradec-2-enoyl-[acp] <=> Tetradecanoyl-[acp]. Tetradecanoyl-[acp] + NAD+ <=> trans-Tetradec-2-enoyl-[acp] + NADH + H+ (R04966, EC 1.3.1.9). Catalysed by enoyl-[acyl-carrier protein] reductase II: fabK, NCTC11169_00380.
25. Tetradecanoyl-[acp] + Malonyl-[acyl-carrier protein] => 3-Oxohexadecanoyl-[acp]. Tetradecanoyl-[acp] + Malonyl-[acyl-carrier protein] <=> 3-Oxohexadecanoyl-[acp] + CO2 + Acyl-carrier protein (R04968, EC 2.3.1.179). Catalysed by 3-oxoacyl-[acyl-carrier-protein] synthase II: fabF.
26. 3-Oxohexadecanoyl-[acp] <=> (3R)-3-Hydroxypalmitoyl-[acyl-carrier protein]. (3R)-3-Hydroxypalmitoyl-[acyl-carrier protein] + NADP+ <=> 3-Oxohexadecanoyl-[acp] + NADPH + H+ (R04543, EC 1.1.1.100). Catalysed by 3-oxoacyl-[acyl-carrier protein] reductase: fabG_1, fabG1.
27. (3R)-3-Hydroxypalmitoyl-[acyl-carrier protein] <=> trans-Hexadec-2-enoyl-[acp]. (3R)-3-Hydroxypalmitoyl-[acyl-carrier protein] <=> trans-Hexadec-2-enoyl-[acp] + H2O (R04544, EC 4.2.1.59). Catalysed by 3-hydroxyacyl-[acyl-carrier-protein] dehydratase: fabZ.
28. trans-Hexadec-2-enoyl-[acp] <=> Hexadecanoyl-[acp]. Hexadecanoyl-[acp] + NAD+ <=> trans-Hexadec-2-enoyl-[acp] + NADH + H+ (R04969, EC 1.3.1.9). Catalysed by enoyl-[acyl-carrier protein] reductase II: fabK, NCTC11169_00380.

## Reaction sequence 2 (genes listed for only part of it)
1. Acetyl-CoA <=> Malonyl-CoA. ATP + Acetyl-CoA + HCO3- <=> ADP + Orthophosphate + Malonyl-CoA (R00742, EC 6.4.1.2). Catalysed by acetyl-CoA carboxylase, biotin carboxylase subunit: accC (NCTC11169_00272); acetyl-CoA carboxylase carboxyl transferase subunit alpha: accA (NCTC11169_00274); acetyl-CoA carboxylase carboxyl transferase subunit beta: accD (NCTC11169_00273); acetyl-CoA carboxylase biotin carboxyl carrier protein: accB (NCTC11169_00270).
2. Malonyl-CoA => Malonyl-[acyl-carrier protein]. Malonyl-CoA + Acyl-carrier protein <=> CoA + Malonyl-[acyl-carrier protein] (R01626, EC 2.3.1.39). Catalysed by [acyl-carrier-protein] S-malonyltransferase: fabD (NCTC11169_00267).
3. From the substrate of step 1: Acetyl-CoA => Acetyl-[acyl-carrier protein]. Reaction R01624. No gene is listed for this step.
4. Acetyl-[acyl-carrier protein] + Malonyl-[acyl-carrier protein] => Acetoacetyl-[acp]. Reaction R04355 (fabF), as in step 1 of reaction sequence 1.
- Alternative to steps 3-4: Acetyl-CoA + Malonyl-[acyl-carrier protein] => Acetoacetyl-[acp]. Acetyl-CoA + Malonyl-[acyl-carrier protein] <=> Acetoacetyl-[acp] + CoA + CO2 (R10707, EC 2.3.1.180). Catalysed by 3-oxoacyl-[acyl-carrier-protein] synthase III: fabH (NCTC11169_00264).

## Further reactions
- Acyl-[acyl-carrier protein] + Malonyl-[acyl-carrier protein] => 3-Oxoacyl-[acyl-carrier protein]. Acyl-[acyl-carrier protein] + Malonyl-[acyl-carrier protein] <=> 3-Oxoacyl-[acyl-carrier protein] + CO2 + Acyl-carrier protein (R02768, EC 2.3.1.179). Catalysed by 3-oxoacyl-[acyl-carrier-protein] synthase II: fabF.
- 3-Oxoacyl-[acyl-carrier protein] <=> (3R)-3-Hydroxyacyl-[acyl-carrier protein]. (3R)-3-Hydroxyacyl-[acyl-carrier protein] + NADP+ <=> 3-Oxoacyl-[acyl-carrier protein] + NADPH + H+ (R02767, EC 1.1.1.100). Catalysed by 3-oxoacyl-[acyl-carrier protein] reductase: fabG_1, fabG1.
- (3R)-3-Hydroxyacyl-[acyl-carrier protein] <=> trans-2,3-Dehydroacyl-[acyl-carrier protein]. (3R)-3-Hydroxyacyl-[acyl-carrier protein] <=> trans-2,3-Dehydroacyl-[acyl-carrier protein] + H2O (R10208, EC 4.2.1.59). Catalysed by 3-hydroxyacyl-[acyl-carrier-protein] dehydratase: fabZ.
- trans-2,3-Dehydroacyl-[acyl-carrier protein] <=> Acyl-[acyl-carrier protein]. Acyl-[acyl-carrier protein] + NAD+ <=> trans-2,3-Dehydroacyl-[acyl-carrier protein] + NADH + H+ (R01403, EC 1.3.1.9). Catalysed by enoyl-[acyl-carrier protein] reductase II: fabK, NCTC11169_00380.
- Hexadecanoyl-[acp] + Malonyl-[acyl-carrier protein] => 3-Oxostearoyl-[acp]. Hexadecanoyl-[acp] + Malonyl-[acyl-carrier protein] <=> 3-Oxostearoyl-[acp] + Acyl-carrier protein + CO2 (R07762, EC 2.3.1.179). Catalysed by 3-oxoacyl-[acyl-carrier-protein] synthase II: fabF.
- 3-Oxostearoyl-[acp] <=> (3R)-3-Hydroxyoctadecanoyl-[acyl-carrier protein]. 3-Oxostearoyl-[acp] + NADPH + H+ <=> (3R)-3-Hydroxyoctadecanoyl-[acyl-carrier protein] + NADP+ (R07763, EC 1.1.1.100). Catalysed by 3-oxoacyl-[acyl-carrier protein] reductase: fabG_1, fabG1.
- (3R)-3-Hydroxyoctadecanoyl-[acyl-carrier protein] <=> (2E)-Octadecenoyl-[acp]. (3R)-3-Hydroxyoctadecanoyl-[acyl-carrier protein] <=> (2E)-Octadecenoyl-[acp] + H2O (R07764, EC 2.3.1.-, 4.2.1.-). Catalysed by 3-hydroxyacyl-[acyl-carrier-protein] dehydratase: fabZ.
- (2E)-Octadecenoyl-[acp] <=> Octadecanoyl-[acyl-carrier protein]. (2E)-Octadecenoyl-[acp] + NADH + H+ <=> Octadecanoyl-[acyl-carrier protein] + NAD+ (R07765, EC 1.3.1.9). Catalysed by enoyl-[acyl-carrier protein] reductase II: fabK, NCTC11169_00380.
- trans-Dec-2-enoyl-[acp] <=> cis-Dec-3-enoyl-[acp] (R07639, EC 5.3.3.14). Catalysed by trans-2-decenoyl-[acyl-carrier protein] isomerase: phaB (NCTC11169_00262).

## Other genes on the map
- acpP_1 (NCTC11169_00045): putative acyl carrier protein [K02078]
- acpP_2 (NCTC11169_00265): acyl carrier protein [K02078]

The pathway described above: Fatty acid biosynthesis - Streptococcus milleri
KEGG pathway smie00061
Class: Metabolism > Lipid metabolism

## Modules complete in this genome
- Fatty acid biosynthesis, initiation (M00082)
- Fatty acid biosynthesis, elongation (M00083)
